Naphthalene degradation - Carnobacterium antarcticum
KEGG pathway carc00626
Organism: Carnobacterium antarcticum (Prokaryotes > Bacteria > Bacilli > Carnobacterium)
Genes are placed on KEGG's reference pathway by orthology. The organism may not use every step.
Class: Metabolism > Xenobiotics biodegradation and metabolism

## Reactions
1-Hydroxymethylnaphthalene => 1-Naphthaldehyde. 1-Hydroxymethylnaphthalene + NAD+ <=> 1-Naphthaldehyde + NADH + H+ (R06917, EC 1.1.1.1). Catalysed by S-(hydroxymethyl)glutathione dehydrogenase / alcohol dehydrogenase: NY10_1567; acetaldehyde dehydrogenase / alcohol dehydrogenase: NY10_2402.
(2-Naphthyl)methanol => 2-Naphthaldehyde. (2-Naphthyl)methanol + NAD+ <=> 2-Naphthaldehyde + NADH + H+ (R06927, EC 1.1.1.1). Catalysed by S-(hydroxymethyl)glutathione dehydrogenase / alcohol dehydrogenase: NY10_1567; acetaldehyde dehydrogenase / alcohol dehydrogenase: NY10_2402.
